L-phenylalanine biosynthesis in Zunongwangia mangrovi

Class: Amino-acid biosynthesis. Proteins placed by automatic annotation (unreviewed entries).

Sub-pathway: phenylpyruvate from prephenate
Step 1 of 1: prephenate dehydratase (EC 4.2.1.51). Genes: SAMN04487907_1011183 (A0A1I1EYC4)
  prephenate + H(+) = 3-phenylpyruvate + CO2 + H2O [RHEA:21648]
